Organism: Solanum tuberosum
Source: MapMan bin assignment (Mercator4 v7, UniTato)

Genes assigned to this bin (9):
Soltu.DM.06G005420, Soltu.DM.05G011580, Sotub06g010910, Soltu.DM.05G011590, Soltu.DM.06G005370, Soltu.DM.05G011560, Soltu.DM.05G011600, Soltu.DM.06G005410, Soltu.DM.06G005390

MapMan bin: Vesicle trafficking > vesicle tethering > HOPS/CORVET tethering complexes > component *(VPS18)
Identifier: 22.7.9.3
Parent bin: Vesicle trafficking > vesicle tethering > HOPS/CORVET tethering complexes
